spermidine biosynthesis I

Organism: Zea mays CML333
Source: MaizeGDB_E2P2_CML333 E2P2 pathway table (computationally predicted pathway/genome database)

Identifier: BSUBPOLYAMSYN-PWY
Synonyms: arginine degradation to spermidine; spermidine biosynthesis
Pathway class: Spermidine Biosynthesis
Part of: superpathway of polyamine biosynthesis II
Linked pathways: putrescine -> putrescine biosynthesis I -> putrescine biosynthesis III; S-adenosyl-L-methionine -> S-adenosyl-L-methionine biosynthesis
Evidence in the reference record: experimental

Summary (from the reference record of this pathway):
General Information: The polyamines (the most common of which are putrescine, spermidine and spermine) are a group of positively charged organic polycations that are involved in many biological processes, including binding to nucleic acids, stabilizing membranes, and stimulating several enzymes. In plants, polyamines have been involved in senescence and morphogenesis [PMID 11537482]. Their specific molecular functions in vivo are however not yet fully understood. putrescine and spermidine are found in all life forms, and spermine is found mostly in eukaryotes. spermidine is formed by the addition of a propylamine moiety to putrescine, catalyzed by an aminopropyltransferase termed spermidine synthase. The propylamine group is transferred from S-adenosyl 3-(methylthio)propylamine, which is produced by the action of the pyruvoyl-containing enzyme adenosylmethionine decarboxylase. The other product of the aminopropyltransferase reaction is S-methyl-5'-thioadenosine (MTA), which is recycled back to L-methionine.

Reactions in order:
1. S-adenosyl-L-methionine + H+ => S-adenosyl 3-(methylsulfanyl)propylamine + CO2 (EC 4.1.1.50; SAMDECARB-RXN)
   enzyme: adenosylmethionine decarboxylase, encoded by Zm00026ab078460, Zm00026ab185940, Zm00026ab317030, Zm00026ab317050, Zm00026ab317060, Zm00026ab317100, Zm00026ab428780
2. putrescine + S-adenosyl 3-(methylsulfanyl)propylamine => H+ + spermidine + S-methyl-5'-thioadenosine (EC 2.5.1.16; SPERMIDINESYN-RXN)
   enzyme: spermidine synthase, encoded by Zm00026ab095140, Zm00026ab206490, Zm00026ab232780, Zm00026ab308780

Genes (11): Zm00026ab078460, Zm00026ab185940, Zm00026ab317030, Zm00026ab317050, Zm00026ab317060, Zm00026ab317100, Zm00026ab428780, Zm00026ab095140, Zm00026ab206490, Zm00026ab232780, Zm00026ab308780
